Solute transport > carrier-mediated transport > MFS superfamily > SP family > monosaccharide transporter (AZT)
Magnolia biondii, MapMan bin assignment (PLAZA 5.0)

Identifier: 24.2.2.1.4
Parent bin: Solute transport > carrier-mediated transport > MFS superfamily > SP family

Genes assigned to this bin (2):
- MBI08_g23117_MAGBIO
- MBI08_g29071_MAGBIO
